# Cell wall organisation > pectin > xylogalacturonan

Organism: Phyllostachys edulis
Source: MapMan bin assignment (PLAZA 5.0)

Cell wall organisation > pectin > xylogalacturonan > biosynthesis (4):
PH02Gene03170 PH02Gene31309 PH02Gene32995 PH02Gene45830

Identifier: 21.3.4
Parent bin: Cell wall organisation > pectin
Child terms with annotated genes: Cell wall organisation > pectin > xylogalacturonan > biosynthesis (4)
